Purine salvage in Periweissella cryptocerci 26KH-42

Genome GCF_004358325.1 (Bacilli); 2 of 5 orthologous groups present.

- Apt, Adenine/guanine phosphoribosyltransferases (COG0503; EC 2.4.2.7): EQG49_RS02615 (WP_133362515.1, 174 aa), EQG49_RS05440 (WP_133363020.1, 193 aa), EQG49_RS06495 (WP_133363210.1, 275 aa)
  AMP + diphosphate = 5-phospho-alpha-D-ribose 1-diphosphate + adenine
- HptA, Hypoxanthine-guanine phosphoribosyltransferase (COG0634; EC 2.4.2.8): EQG49_RS02130 (WP_133362425.1, 174 aa), EQG49_RS05045 (WP_165964918.1, 189 aa)
  IMP + diphosphate = hypoxanthine + 5-phospho-alpha-D-ribose 1-diphosphate
Not found in this genome: DeoD (COG0813), XapA (COG0005), Hpt1 (COG2236)
